One subsystem of 2093857.46 (emmamglass/ProbioticsAndWomensHealth), a genome-scale metabolic model of Dysosmobacter welbionis: 6 reactions and 11 genes.
The model file names no subsystems; reactions are grouped by the subsystem or pathway that their identifiers have in BiGG, VMH, KEGG or MetaCyc, so a group may be only a fragment of its pathway.
Gene identifiers with a prefix, such as obj:EIO64_06310, appear to be sequence matches in KEGG and can belong to other species.

1. Adenosine Diphosphate Glucose Pyrophosphorylase, EC 2.7.7.27
   Glucose-1-phosphate + ATP → ADPglucose + PPi  (cytosol)
   Genes: obj:EIO64_06310 or obj:EIO64_06315

2. 1,4-alpha-D-Glucan:orthophosphate alpha-D-glucosyltransferase, EC 2.4.1.1
   Amylose + Glucose-1-phosphate ⇌ Starch + Phosphate  (cytosol)
   Genes: obj:EIO64_12040 or let:O77CONTIG1_04657 or obj:EIO64_06300

3. D-Glucoside glucohydrolase, EC 3.2.1.21
   D-Glucoside + H2O ⇌ ROH + D-Glucose  (cytosol)
   Genes: now:GBF35_11770 or noa:BKM31_32915

4. Cellobiose Glucohydrolase, EC 3.2.1.21
   CELB + H2O ⇌ 2 beta-D-Glucose  (cytosol)
   Genes: now:GBF35_11770 or noa:BKM31_32915

5. beta-D-Glucose 1-phosphate 1,6-phosphomutase, EC 5.4.2.6
   beta-D-Glucose 1-phosphate ⇌ beta-D-Glucose 6-phosphate  (cytosol)
   Genes: aarg:Aargi30884_05980 or hye:AM218_14590

6. Hexokinase, EC 2.7.1.1, 2.7.1.4
   FRUCTOSE + ATP ⇌ ADP + H+ + 6-O-phosphonato-beta-D-fructofuranose  (cytosol)
   Genes: cthm:CFE_0367 or obj:EIO64_01185

Genes: obj:EIO64_06310, obj:EIO64_06315, obj:EIO64_12040, let:O77CONTIG1_04657, obj:EIO64_06300, now:GBF35_11770, noa:BKM31_32915, aarg:Aargi30884_05980, hye:AM218_14590, cthm:CFE_0367, obj:EIO64_01185

Subsystem: Starch and sucrose metabolism